Tyrosine, Tryptophan, and Phenylalanine Metabolism in Coraliomargarita akajimensis DSM 45221
Subsystem of EMBL GEMs Coraliomargarita akajimensis DSM 45221, a genome-scale metabolic model of Coraliomargarita akajimensis DSM 45221. It holds 19 reactions and 22 genes.
The model file names no subsystems; reactions are grouped by the subsystem or pathway that their identifiers have in BiGG, VMH, KEGG or MetaCyc, so a group may be only a fragment of its pathway.

reaction | equation | compartment | EC | gene rule | PMID
DDPA: 3-deoxy-D-arabino-heptulosonate 7-phosphate synthetase | D-Erythrose 4-phosphate + H2O + Phosphoenolpyruvate => 2-Dehydro-3-deoxy-D-arabino-heptonate 7-phosphate + Phosphate | cytosol | 2.5.1.54 | WP_013044256.1 or WP_013044541.1 | -
DHQS: 3-dehydroquinate synthase | 2-Dehydro-3-deoxy-D-arabino-heptonate 7-phosphate => 3-Dehydroquinate + Phosphate | cytosol | 4.2.3.4 | WP_013043319.1 | -
DHQTi: 3-dehydroquinate dehydratase, irreversible | 3-Dehydroquinate => 3-Dehydroshikimate + H2O | cytosol | 4.2.1.10 | WP_013044080.1 | -
SHK3Dr: Shikimate dehydrogenase | 3-Dehydroshikimate + H+ + NADPH <=> NADP+ + Shikimate | cytosol | 1.1.1.282 | WP_013042165.1 | -
SHKK: Shikimate kinase | ATP + Shikimate => ADP + H+ + Shikimate 5-phosphate | cytosol | 2.7.1.71 | WP_013042479.1 | -
PSCVT: 3-phosphoshikimate 1-carboxyvinyltransferase | Phosphoenolpyruvate + Shikimate 5-phosphate <=> 5-O-(1-Carboxyvinyl)-3-phosphoshikimate + Phosphate | cytosol | 2.5.1.19 | WP_013044025.1 | -
CHORS: Chorismate synthase | 5-O-(1-Carboxyvinyl)-3-phosphoshikimate => Chorismate + Phosphate | cytosol | 4.2.3.5 | WP_013042494.1 | -
ANS: Anthranilate synthase | Chorismate + L-Glutamine => Anthranilate + L-Glutamate + H+ + Pyruvate | cytosol | 4.1.3.27 | WP_013043484.1 or WP_013044683.1 or (WP_013043596.1 and WP_013043757.1) | -
ANPRT: Anthranilate phosphoribosyltransferase | Anthranilate + 5-Phospho-alpha-D-ribose 1-diphosphate => Diphosphate + N-(5-Phospho-D-ribosyl)anthranilate | cytosol | 2.4.2.18 | WP_013044683.1 | -
PRAIi: Phosphoribosylanthranilate isomerase (irreversible) | N-(5-Phospho-D-ribosyl)anthranilate => 1-(2-Carboxyphenylamino)-1-deoxy-D-ribulose 5-phosphate | cytosol | 5.3.1.24 | WP_013044688.1 | -
IGPS: Indole-3-glycerol-phosphate synthase | 1-(2-Carboxyphenylamino)-1-deoxy-D-ribulose 5-phosphate + H+ => C'-(3-Indolyl)-glycerol 3-phosphate + CO2 + H2O | cytosol | 4.1.1.48 | WP_013043484.1 or WP_013044688.1 | -
TRPS1: Tryptophan synthase (indoleglycerol phosphate) | C'-(3-Indolyl)-glycerol 3-phosphate + L-Serine => Glyceraldehyde 3-phosphate + H2O + L-Tryptophan | cytosol | 4.2.1.20 | WP_013043597.1 or (WP_013043252.1 and WP_013043597.1) | -
TRPS3: Tryptophan synthase (indoleglycerol phosphate) | C'-(3-Indolyl)-glycerol 3-phosphate => Glyceraldehyde 3-phosphate + Indole | cytosol | 4.2.1.20 | WP_013043252.1 | -
TRPS2: Tryptophan synthase (indole) | Indole + L-Serine => H2O + L-Tryptophan | cytosol | 4.2.1.20 | WP_013043597.1 | -
PHETA1: Phenylalanine transaminase | 2-Oxoglutarate + L-Phenylalanine <=> L-Glutamate + Phenylpyruvate | cytosol | 2.6.1.9 | WP_013043637.1 or WP_013043971.1 or WP_013044098.1 or WP_013044170.1 or WP_013044263.1 | -
TYRTA: Tyrosine transaminase | 2-Oxoglutarate + L-Tyrosine <=> 3-(4-Hydroxyphenyl)pyruvate + L-Glutamate | cytosol | 2.6.1.1, 2.6.1.5, 2.6.1.57 | WP_013043637.1 or WP_013043971.1 or WP_013044098.1 or WP_013044170.1 or WP_013044263.1 | -
CHORM: Chorismate mutase | Chorismate => Prephenate | cytosol | 5.4.99.5 | WP_013044069.1 | -
PPND: Prephenate dehydrogenase | NAD+ + Prephenate => 3-(4-Hydroxyphenyl)pyruvate + CO2 + NADH | cytosol | 1.3.1.12 | WP_013044026.1 | -
PPNDH: Prephenate dehydratase | H+ + Prephenate => CO2 + H2O + Phenylpyruvate | cytosol | 4.2.1.91 | WP_013044069.1 | -

Genes: WP_013044683.1, WP_013043484.1, WP_013043596.1, WP_013043757.1, WP_013044069.1, WP_013042494.1, WP_013044256.1, WP_013044541.1, WP_013043319.1, WP_013044080.1, WP_013044688.1, WP_013043637.1, WP_013043971.1, WP_013044098.1, WP_013044170.1, WP_013044263.1, WP_013044026.1, WP_013044025.1, WP_013042165.1, WP_013042479.1, WP_013043597.1, WP_013043252.1